Pathway: D-Amino acid metabolism - Firmicutes bacterium ASF500
KEGG pathway fbs00470
Organism: Firmicutes bacterium ASF500 (Prokaryotes > Bacteria > other Bacillota > unclassified Bacillota)
Derived from the reference map by orthology, which does not show that the pathway is active here.
Only part of this genome's gene assignments is listed here.
Class: Metabolism > Metabolism of other amino acids

[Reactions]
L-Histidine <=> D-Histidine (R12313, EC 5.1.1.24). Catalysed by histidine racemase: cntK (N510_000947).
D-Ornithine <=> 5-Amino-2-oxopentanoic acid. D-Ornithine + 2-Oxo acid <=> 5-Amino-2-oxopentanoic acid + D-Amino acid (R02459, EC 2.6.1.21). Catalysed by D-alanine transaminase: dat (N510_000584).
D-Arginine <=> 5-Guanidino-2-oxopentanoate. D-Arginine + 2-Oxo acid <=> 5-Guanidino-2-oxopentanoate + D-Amino acid (R02924, EC 2.6.1.21). Catalysed by D-alanine transaminase: dat.
L-Alanine <=> D-Alanine (R00401, EC 5.1.1.1). Catalysed by alanine racemase: N510_002228.
D-Alanine <=> Pyruvate. D-Alanine + 2-Oxoglutarate <=> Pyruvate + D-Glutamate (R01148, EC 2.6.1.21). Catalysed by D-alanine transaminase: dat.
D-Alanine => D-Alanyl-D-alanine. ATP + 2 D-Alanine <=> ADP + Orthophosphate + D-Alanyl-D-alanine (R01150, EC 6.3.2.4). Catalysed by D-alanine-D-alanine ligase: ddl_1 (N510_000446).
D-Alanine <=> Pyruvate. D-Amino acid + Pyruvate <=> 2-Oxo acid + D-Alanine (R01344, EC 2.6.1.21). Catalysed by D-alanine transaminase: dat.
D-Glutamine => D-Glutamate. D-Glutamine + H2O <=> D-Glutamate + Ammonia (R01579, EC 3.5.1.2). Catalysed by glutaminase: glsA2 (N510_001464).
D-Glutamate => UDP-N-acetylmuramoyl-L-alanyl-D-glutamate. ATP + UDP-N-acetylmuramoyl-L-alanine + D-Glutamate <=> ADP + Orthophosphate + UDP-N-acetylmuramoyl-L-alanyl-D-glutamate (R02783, EC 6.3.2.9). Catalysed by UDP-N-acetylmuramoylalanine--D-glutamate ligase: murD (N510_000391).
L-Glutamate <=> D-Glutamate (R00260, EC 5.1.1.3). Catalysed by glutamate racemase: murI (N510_002728).
D-Phenylalanine <=> Phenylpyruvate. D-Phenylalanine + 2-Oxoglutarate <=> Phenylpyruvate + D-Glutamate (R01582, EC 2.6.1.21). Catalysed by D-alanine transaminase: dat.
LL-2,6-Diaminoheptanedioate <=> meso-2,6-Diaminoheptanedioate (R02735, EC 5.1.1.7). Catalysed by diaminopimelate epimerase: dapF_1 (N510_002255), dapF_2 (N510_003092).
meso-2,6-Diaminoheptanedioate => L-Lysine. meso-2,6-Diaminoheptanedioate <=> L-Lysine + CO2 (R00451, EC 4.1.1.20). Catalysed by diaminopimelate decarboxylase: lysA (N510_003090).
D-Lysine => 6-Amino-2-oxohexanoate. D-Lysine + 2-Oxo acid <=> 6-Amino-2-oxohexanoate + D-Amino acid (R02851, EC 2.6.1.21). Catalysed by D-alanine transaminase: dat.
